Acetoin degradation in Streptosporangium becharense

Class: Ketone degradation. Proteins placed by automatic annotation (unreviewed entries).

Other members. Genes: F4562_003034 (A0A7W9MGD0)
